A KEGG organism pathway
Organism: Ignatzschineria larvae (Prokaryotes > Bacteria > other Gammaproteobacteria > Ignatzschineria)
The steps and any description are KEGG's general ones. This genome's genes are matched to them by orthology.
Only part of this genome's gene assignments is listed here.

[Reaction sequence 1 (genes listed for only part of it)]
1) Ammonia => L-Glutamine. ATP + L-Glutamate + Ammonia <=> ADP + Orthophosphate + L-Glutamine (R00253, EC 6.3.1.2). Catalysed by glutamine synthetase: glnA (WMO13_01625).
2) L-Glutamine => Carbamoyl phosphate. Reaction R00575.
3) Carbamoyl phosphate => L-Citrulline. Carbamoyl phosphate + L-Ornithine <=> Orthophosphate + L-Citrulline (R01398, EC 2.1.3.3). Catalysed by ornithine carbamoyltransferase: argF (WMO13_10630).
4) L-Citrulline => N-(L-Arginino)succinate. Reaction R01954.
5) N-(L-Arginino)succinate => L-Arginine. N-(L-Arginino)succinate <=> Fumarate + L-Arginine (R01086, EC 4.3.2.1). Catalysed by argininosuccinate lyase: argH (WMO13_03320).
6) L-Arginine => CO2 + Ammonia. Reaction R13308.

[Further reactions]
- N-Acetyl-L-glutamate => N-Acetyl-L-glutamate 5-phosphate. ATP + N-Acetyl-L-glutamate <=> ADP + N-Acetyl-L-glutamate 5-phosphate (R02649, EC 2.7.2.8). Catalysed by acetylglutamate kinase: argB (WMO13_07345).
- N-Acetyl-L-glutamate 5-phosphate => N-Acetyl-L-glutamate 5-semialdehyde. N-Acetyl-L-glutamate 5-semialdehyde + Orthophosphate + NADP+ <=> N-Acetyl-L-glutamate 5-phosphate + NADPH + H+ (R03443, EC 1.2.1.38). Catalysed by N-acetyl-gamma-glutamyl-phosphate reductase: argC (WMO13_07355).
- L-Glutamate <=> Ammonia. L-Glutamate + NADP+ + H2O <=> 2-Oxoglutarate + Ammonia + NADPH + H+ (R00248, EC 1.4.1.4). Catalysed by glutamate dehydrogenase (NADP+): gdhA (WMO13_08715).

This pathway is Arginine biosynthesis - Ignatzschineria larvae.
KEGG pathway ilv00220
Class: Metabolism > Amino acid metabolism

[Modules complete in this genome]
- Ornithine biosynthesis, glutamate => ornithine (M00028)
